Sulfur metabolism in unclassified Oscillospiraceae (metagenomic species pangenome msp_0747)
Subsystem of Gut microbiome atlas model msp_0747, a genome-scale metabolic model of unclassified Oscillospiraceae (metagenomic species pangenome msp_0747). It holds 3 reactions.
The model file names no subsystems; reactions are grouped by the subsystem or pathway that their identifiers have in BiGG, VMH, KEGG or MetaCyc, so a group may be only a fragment of its pathway.

1. 3'-Phospho-5'-adenylyl sulfate 3'(2')-phosphohydrolase (rxn00360), EC 3.1.3.7
   H2O + 3-phosphoadenylylsulfate → Phosphate + H+ + APS  (cytosol)

2. AMP,sulfite:(FAD) oxidoreductase (rxn11934), EC 1.8.99.2
   APS + FADH2 → FAD + AMP + Sulfite  (cytosol)

3. Sulfur:oxygen oxidoreductase (rxn00565), EC 1.13.11.18
   H2O + O2 + S → H+ + Sulfite  (cytosol)